One subsystem of EMBL GEMs Nocardiopsis baichengensis YIM 90130, a genome-scale metabolic model of Nocardiopsis baichengensis YIM 90130: 4 reactions and 2 genes.
The model file names no subsystems; reactions are grouped by the subsystem or pathway that their identifiers have in BiGG, VMH, KEGG or MetaCyc, so a group may be only a fragment of its pathway.

reaction | equation | compartment | EC | gene rule | PMID
Galactose 1 phosphate uridylyltransferase | Alpha-D-Galactose 1-phosphate + H+ + UTP ⇌ Diphosphate + UDPgalactose | cytosol | 2.7.7.64 | WP_017559030.1 | -
Raffinose galactohydrolase | H2O + Raffinose → D-Galactose + Sucrose | cytosol | 3.2.1.22 | WP_017559035.1 | -
Beta-glucuronidase (tryptophanyl) | H2O + Tryptophanyl-beta-D-glucuronide → D-Glucuronate + H+ + L-Tryptophan | cytosol | - | - | -
Glucuronosyltransferase (tryptophanyl) | L-Tryptophan + UDP-D-glucuronate ⇌ UDP + Tryptophanyl-beta-D-glucuronide | cytosol | - | - | -

Subsystem: Galactose metabolism